One subsystem of EMBL GEMs Mycobacterium minnesotense DSM 45633, a genome-scale metabolic model of Mycobacterium minnesotense DSM 45633: 5 reactions and 7 genes.
The model file names no subsystems; reactions are grouped by the subsystem or pathway that their identifiers have in BiGG, VMH, KEGG or MetaCyc, so a group may be only a fragment of its pathway.

1. FRD5, EC 1.3.99.1
   Fumarate + Menaquinol 6 => Succinate + Menaquinone 6  (cytosol)

2. 2-oxoglutarate synthase (rev), EC 1.2.7.3
   2-Oxoglutarate + CoA + H+ + Oxidized ferredoxin => CO2 + Succinyl-CoA + Reduced ferredoxin  (cytosol)

3. Pyruvate carboxylase, EC 6.4.1.1
   ATP + Bicarbonate + Pyruvate => ADP + H+ + Oxaloacetate + Phosphate  (cytosol)
   Genes: WP_083024217.1 or WP_083025833.1 or WP_083027347.1 or WP_083027587.1

4. Pyruvate dehydrogenase (dihydrolipoamide dehydrogenase) reversible, EC 1.8.1.4
   NAD+ + Dihydrolipoamide => H+ + NADH + Lipoamide  (cytosol)
   Genes: WP_083022650.1 or (WP_083023679.1 and WP_083025020.1)

5. Oxoglutarate dehydrogenase (lipoamide), EC 1.2.4.2
   2-Oxoglutarate + H+ + Lipoamide <=> CO2 + S Succinyldihydrolipoamide  (cytosol)

Genes: WP_083024217.1, WP_083025833.1, WP_083027347.1, WP_083027587.1, WP_083022650.1, WP_083023679.1, WP_083025020.1

Subsystem: TCA cycle